L-tyrosine biosynthesis in Microbotryum saponariae

Class: Amino-acid biosynthesis. Proteins placed by automatic annotation (unreviewed entries).

Sub-pathway: (4-hydroxyphenyl)pyruvate from prephenate (NADP(+) route)
Step 1 of 1: prephenate dehydrogenase (NADP(+)) (EC 1.3.1.13). Genes: BZ3500_MVSOF-1268-A1-R1_CHR2-3G05226 (A0A2X0N215)
  prephenate + NADP(+) = 3-(4-hydroxyphenyl)pyruvate + CO2 + NADPH [RHEA:21640]
